76258.3 (emmamglass/ProbioticsAndWomensHealth): Carbon fixation in photosynthetic organisms
Organism: Vibrio rumoiensis
3 reactions and 5 genes.
The model file names no subsystems; reactions are grouped by the subsystem or pathway that their identifiers have in BiGG, VMH, KEGG or MetaCyc, so a group may be only a fragment of its pathway.
The model names genes by KEGG entries, such as vvu:VV1_1319. These are probably homologs, not this organism's own genes.

1. 5-phosphoribulose kinase (rxn38263_c), EC 2.7.1.19
   ATP + D-Ribulose5-phosphate <-> D-Ribulose 1,5-bisphosphate + ADP + H+  (cytosol)
   Genes: vvu:VV1_1319

2. Transketolase, Putative (rxn31366_c), EC 2.2.1.1
   D-fructose-6-phosphate + Glyceraldehyde3-phosphate <-> D-Xylulose5-phosphate + D-Erythrose4-phosphate  (cytosol)
   Genes: vcc:FAZ90_02225 or apv:Apar_0129

3. Sedoheptulose 1,7-Bisphosphate D-Glyceraldehyde-3-Phosphate-Lyase (rxn31868_c), EC 4.1.2.-, 4.1.2.13
   D-Erythrose4-phosphate + Glycerone-phosphate <-> Sedoheptulose 1,7-bisphosphate  (cytosol)
   Genes: vsh:BSZ05_21030 or vqi:CCZ37_01955